Galactose metabolism - Tremella mesenterica
KEGG pathway tms00052
Organism: Tremella mesenterica (Eukaryotes > Fungi > Basidiomycetes > Tremellomycetes)
The steps and any description are KEGG's general ones. This genome's genes are matched to them by orthology.
Class: Metabolism > Carbohydrate metabolism

## UDP-Galf biosynthesis, UDP-Glc => UDP-Galf (module M01004, complete in this genome)
1) UDP-glucose <=> UDP-alpha-D-galactose (R00291, EC 5.1.3.2). Catalysed by UDP-glucose 4-epimerase: TREMEDRAFT_73626.
2) UDP-alpha-D-galactose <=> UDP-alpha-D-galactofuranose (R00505, EC 5.4.99.9). Catalysed by UDP-galactopyranose mutase: TREMEDRAFT_31510.

## Further reactions
  D-Tagatose 6-phosphate <=> D-Tagatose 1,6-bisphosphate. D-Tagatose 6-phosphate + ATP <=> D-Tagatose 1,6-bisphosphate + ADP (R03236, EC 2.7.1.11). Catalysed by 6-phosphofructokinase 1: TREMEDRAFT_37662.
  D-Tagatose 6-phosphate <=> D-Tagatose 1,6-bisphosphate. CTP + D-Tagatose 6-phosphate <=> CDP + D-Tagatose 1,6-bisphosphate (R03237, EC 2.7.1.11). Catalysed by 6-phosphofructokinase 1: TREMEDRAFT_37662.
  D-Tagatose 6-phosphate <=> D-Tagatose 1,6-bisphosphate. UTP + D-Tagatose 6-phosphate <=> UDP + D-Tagatose 1,6-bisphosphate (R03238, EC 2.7.1.11). Catalysed by 6-phosphofructokinase 1: TREMEDRAFT_37662.
  D-Tagatose 6-phosphate <=> D-Tagatose 1,6-bisphosphate. ITP + D-Tagatose 6-phosphate <=> IDP + D-Tagatose 1,6-bisphosphate (R03239, EC 2.7.1.11). Catalysed by 6-phosphofructokinase 1: TREMEDRAFT_37662.
  alpha-D-Glucose <=> alpha-D-Glucose 6-phosphate. ATP + alpha-D-Glucose <=> ADP + alpha-D-Glucose 6-phosphate (R01786, EC 2.7.1.1). Catalysed by hexokinase: TREMEDRAFT_39033, TREMEDRAFT_39456.
  Sucrose => D-Glucose + D-Fructose. Sucrose + H2O <=> D-Fructose + D-Glucose (R00801, EC 3.2.1.10, 3.2.1.20). Catalysed by oligo-1,6-glucosidase: TREMEDRAFT_66927; alpha-glucosidase: TREMEDRAFT_24338.
  D-Glucose 1-phosphate <=> UDP-glucose. UTP + D-Glucose 1-phosphate <=> Diphosphate + UDP-glucose (R00289, EC 2.7.7.9). Catalysed by UTP--glucose-1-phosphate uridylyltransferase: TREMEDRAFT_41899.
  D-Glucose 1-phosphate <=> alpha-D-Glucose 6-phosphate (R00959, EC 5.4.2.2). Catalysed by phosphoglucomutase: TREMEDRAFT_45127.

## Modules complete in this genome
  UDP-Galf biosynthesis, UDP-Glc => UDP-Galf (M01004)
